One subsystem of EMBL GEMs Alloactinosynnema album CPCC 201030, a genome-scale metabolic model of Alloactinosynnema album CPCC 201030: 4 reactions and 10 genes.
The model file names no subsystems; reactions are grouped by the subsystem or pathway that their identifiers have in BiGG, VMH, KEGG or MetaCyc, so a group may be only a fragment of its pathway.

- Dihydroxyacetone phosphate -> Methylglyoxal + Phosphate in the cytosol. Methylglyoxal synthase (EC 4.2.3.3), encoded by WP_091369962.1 (can also be spontaneous).
- H+ + Methylglyoxal + NADPH -> Acetol + NADP+ in the cytosol. Aldose reductase (methylglyoxal) (EC 1.1.1.-), encoded by WP_091371765.1 or WP_091379691.1 or WP_091384438.1.
- Reduced glutathione + Methylglyoxal -> (R)-S-Lactoylglutathione in the cytosol. Lactoylglutathione lyase (EC 4.4.1.5), encoded by WP_091368311.1 or WP_091368355.1.
- H2O + (R)-S-Lactoylglutathione -> Reduced glutathione + H+ + D-Lactate in the cytosol. Hydroxyacylglutathione hydrolase (EC 3.1.2.6), encoded by WP_091369334.1 or WP_091374994.1 or WP_091380099.1 or WP_091380869.1.

Subsystem: Methylglyoxal Metabolism